XMP biosynthesis via salvage pathway in Yoonia rosea

Class: Purine metabolism. Proteins placed by automatic annotation (unreviewed entries).

Sub-pathway: XMP from xanthine
Step 1 of 1: xanthine phosphoribosyltransferase (EC 2.4.2.22); hypoxanthine phosphoribosyltransferase (EC 2.4.2.8). Genes: gpt (SAMN05421665_0495, A0A1R3WFX7)
  XMP + diphosphate = xanthine + 5-phospho-alpha-D-ribose 1-diphosphate [RHEA:10800]
  GMP + diphosphate = guanine + 5-phospho-alpha-D-ribose 1-diphosphate [RHEA:25424]
  IMP + diphosphate = hypoxanthine + 5-phospho-alpha-D-ribose 1-diphosphate [RHEA:17973]
